Uracil degradation via oxidative pathway in Nocardioides anomalus

Class: Pyrimidine metabolism. Proteins placed by automatic annotation (unreviewed entries).

Sub-pathway: malonate and urea from uracil
Step 2 of 3: barbiturase (EC 3.5.2.1). Genes: G5V58_15295 (A0A6G6WFE6)
  barbiturate + H2O = 3-oxo-3-ureidopropanoate [RHEA:18653]
